Glyoxylate cycle in Castellaniella defragrans 65Phen

Class: Carbohydrate metabolism. Proteins placed by automatic annotation (unreviewed entries).

Sub-pathway: (S)-malate from isocitrate
Step 2 of 2: malate synthase (EC 2.3.3.9). Genes: glcB (BN940_01066, W8X896)
  glyoxylate + acetyl-CoA + H2O = (S)-malate + CoA + H(+) [RHEA:18181]
